Riboflavin metabolism - Corynebacterium sanguinis
KEGG pathway csan00740
Organism: Corynebacterium sanguinis (Prokaryotes > Bacteria > Actinomycetota > Corynebacterium)
Derived from the reference map by orthology, which does not show that the pathway is active here.
Class: Metabolism > Metabolism of cofactors and vitamins

Riboflavin biosynthesis, plants and bacteria, GTP => riboflavin/FMN/FAD (module M00125, partly present)
(1) GTP => 2,5-Diamino-6-(5-phospho-D-ribosylamino)pyrimidin-4(3H)-one. GTP + 4 H2O <=> Formate + 2,5-Diamino-6-(5-phospho-D-ribosylamino)pyrimidin-4(3H)-one + 2 Orthophosphate (R00425, EC 3.5.4.25). Catalysed by 3,4-dihydroxy 2-butanone 4-phosphate synthase / GTP cyclohydrolase II: E3227_09030.
(2) 2,5-Diamino-6-(5-phospho-D-ribosylamino)pyrimidin-4(3H)-one => 5-Amino-6-(5'-phosphoribosylamino)uracil. 2,5-Diamino-6-(5-phospho-D-ribosylamino)pyrimidin-4(3H)-one + H2O <=> 5-Amino-6-(5'-phosphoribosylamino)uracil + Ammonia (R03459, EC 3.5.4.26). Catalysed by diaminohydroxyphosphoribosylaminopyrimidine deaminase / 5-amino-6-(5-phosphoribosylamino)uracil reductase: ribD (E3227_09020).
(3) 5-Amino-6-(5'-phosphoribosylamino)uracil => 5-Amino-6-(5'-phospho-D-ribitylamino)uracil. 5-Amino-6-(5'-phospho-D-ribitylamino)uracil + NADP+ <=> 5-Amino-6-(5'-phosphoribosylamino)uracil + NADPH + H+ (R03458, EC 1.1.1.193). Catalysed by diaminohydroxyphosphoribosylaminopyrimidine deaminase / 5-amino-6-(5-phosphoribosylamino)uracil reductase: ribD.
(4) 5-Amino-6-(5'-phospho-D-ribitylamino)uracil => 5-Amino-6-(1-D-ribitylamino)uracil. Reaction R07280. No gene is listed for this step.
(5) New starting compound: D-Ribulose 5-phosphate => L-3,4-Dihydroxybutan-2-one 4-phosphate. D-Ribulose 5-phosphate <=> L-3,4-Dihydroxybutan-2-one 4-phosphate + Formate (R07281, EC 4.1.99.12). Catalysed by 3,4-dihydroxy 2-butanone 4-phosphate synthase / GTP cyclohydrolase II: E3227_09030.
(6) 5-Amino-6-(1-D-ribitylamino)uracil + L-3,4-Dihydroxybutan-2-one 4-phosphate => 6,7-Dimethyl-8-(D-ribityl)lumazine. 5-Amino-6-(1-D-ribitylamino)uracil + L-3,4-Dihydroxybutan-2-one 4-phosphate <=> 6,7-Dimethyl-8-(D-ribityl)lumazine + 2 H2O + Orthophosphate (R04457, EC 2.5.1.78). Catalysed by 6,7-dimethyl-8-ribityllumazine synthase: E3227_09035.
(7) 6,7-Dimethyl-8-(D-ribityl)lumazine => Riboflavin. 2 6,7-Dimethyl-8-(D-ribityl)lumazine <=> Riboflavin + 5-Amino-6-(1-D-ribitylamino)uracil (R00066, EC 2.5.1.9). Catalysed by riboflavin synthase: E3227_09025.
(8) Riboflavin => FMN. ATP + Riboflavin <=> ADP + FMN (R00549, EC 2.7.1.26). Catalysed by riboflavin kinase / FMN adenylyltransferase: E3227_08270.
(9) FMN => FAD. ATP + FMN <=> Diphosphate + FAD (R00161, EC 2.7.7.2). Catalysed by riboflavin kinase / FMN adenylyltransferase: E3227_08270.

Further reactions
- FMN => Reduced FMN. Reduced FMN + NADP+ <=> FMN + NADPH + H+ (R05706, EC 1.5.1.38). Catalysed by FMN reductase: E3227_08805.
